Capsule polysaccharide biosynthesis in Mycobacterium parascrofulaceum ATCC BAA-614

Class: Capsule biogenesis. Proteins placed by automatic annotation (unreviewed entries).

Member: glucose-1-phosphate adenylyltransferase (EC 2.7.7.27). Genes: glgC (HMPREF0591_5158, D5PG64)
  alpha-D-glucose 1-phosphate + ATP + H(+) = ADP-alpha-D-glucose + diphosphate [RHEA:12120]
